Pathway: ABC transporters - Cohnella herbarum
KEGG pathway cheb02010
Organism: Cohnella herbarum (Prokaryotes > Bacteria > Bacilli > Cohnella)
Projected from a reference pathway through KEGG orthologs, so not all of it need apply to this organism.
Class: Environmental Information Processing > Membrane transport

[Interactions and regulation (reference wiring, genes placed by orthology)]
- Sulfate/Thiosulfate is linked to the complex of cysA + cysW/HH215_32590 [cysW] + cysT (relation type not given).
- Orthophosphate is linked to the complex of pstB/HH215_12560 [pstB] + pstA + pstC + HH215_12575 [pstS]/HH215_12595 [pstS] (relation type not given).
- Orthophosphoric monoester is linked to the complex of phnC/HH215_04835 [phnC] + phnE + HH215_15475 [phnD] (relation type not given).
- Lipopolysaccharide is linked to HH215_20140 [wzt] (relation type not given).
- Alkanesulfonate is linked to the complex of HH215_06440 [ssuB] group (HH215_06440 [ssuB], HH215_07270 [ssuB], HH215_15545 [ssuB], HH215_20825 [ssuB], HH215_24255 [ssuB], HH215_27870 [ssuB]) + ssuC group (ssuC, HH215_06430 [ssuC], HH215_27860 [ssuC], HH215_27865 [ssuC]) + HH215_06435 [ssuA]/HH215_20810 [ssuA] (relation type not given).
- Hemine is linked to the complex of HH215_22195 [hrtA]/HH215_22435 [hrtA] + HH215_22440 [hrtB] (relation type not given).
- Bacitracin is linked to the complex of HH215_21880 [bcrA] + HH215_21885 [bcrB] (relation type not given).
- Spermidine/Putrescine is linked to the complex of HH215_22730 [potA] + HH215_22725 [potB] + HH215_22720 [potC] + HH215_22715 [potD] (relation type not given).
- Fe3+ is linked to the complex of HH215_00215 [afuC] + HH215_00220 [afuB] + HH215_00210 [afuA] (relation type not given).
- Molybdate is linked to the complex of modB + modA (relation type not given).
- L-Cystine is linked to the complex of HH215_24800 [tcyC] + HH215_24805 [tcyB] + HH215_24810 [tcyA] (relation type not given).
- L-Cystine is linked to the complex of HH215_33840 [tcyN] + HH215_33835 [tcyM] + HH215_33830 [tcyL] + HH215_26585 [tcyK]/HH215_33825 [tcyK] (relation type not given).
- Maltose/Maltodextrin is linked to ugpC/HH215_01625 [msmX]/HH215_31595 [msmX] (relation type not given).
- Betaine/Choline/L-Proline is linked to the complex of proV/HH215_02650 [proV] + HH215_22825 [proW] + HH215_22820 [proX] (relation type not given).
- Betaine/Choline/L-Proline is linked to the complex of HH215_33965 [opuA] + HH215_33945 [opuBD]/HH215_33950 [opuBD] (relation type not given).
- Galactose oligosaccharide/Cyclomaltodextrin/Maltodextrin is linked to the complex of ugpC/HH215_01625 [msmX]/HH215_31595 [msmX] + HH215_11870 [ganQ]/HH215_28990 [ganQ]/HH215_34610 [ganQ] + HH215_11875 [ganP]/HH215_28995 [ganP]/HH215_34605 [ganP] + HH215_34600 [cycB] (relation type not given).
- Melibiose/Raffinose/Isomaltotriose is linked to the complex of ugpC/HH215_01625 [msmX]/HH215_31595 [msmX] + HH215_01495 [msmG] group (HH215_01495 [msmG], HH215_01815 [msmG], HH215_02045 [msmG], HH215_02990 [msmG], HH215_05420 [msmG], HH215_06550 [msmG], HH215_09530 [msmG], HH215_11515 [msmG], HH215_11625 [msmG], HH215_13105 [msmG], HH215_14025 [msmG], HH215_14125 [msmG], HH215_15995 [msmG], HH215_16830 [msmG], HH215_16900 [msmG], HH215_17005 [msmG], HH215_17865 [msmG], HH215_18255 [msmG], HH215_19705 [msmG], HH215_21420 [msmG], HH215_22670 [msmG], HH215_24710 [msmG], HH215_24830 [msmG], HH215_25085 [msmG], HH215_25525 [msmG], HH215_26655 [msmG], HH215_27380 [msmG], HH215_29340 [msmG], HH215_29370 [msmG], HH215_32090 [msmG], HH215_32130 [msmG], HH215_32440 [msmG]) + HH215_01490 [msmF] group (HH215_01490 [msmF], HH215_01810 [msmF], HH215_02040 [msmF], HH215_02995 [msmF], HH215_05415 [msmF], HH215_06555 [msmF], HH215_09525 [msmF], HH215_11630 [msmF], HH215_13110 [msmF], HH215_13140 [msmF], HH215_14130 [msmF], HH215_16000 [msmF], HH215_16835 [msmF], HH215_17010 [msmF], HH215_18260 [msmF], HH215_19710 [msmF], HH215_21140 [msmF], HH215_21335 [msmF], HH215_21415 [msmF], HH215_24715 [msmF], HH215_24825 [msmF], HH215_25090 [msmF], HH215_26650 [msmF], HH215_27385 [msmF], HH215_28315 [msmF], HH215_29335 [msmF], HH215_29365 [msmF], HH215_32085 [msmF], HH215_32125 [msmF], HH215_32435 [msmF], HH215_34880 [msmF]) + HH215_01485 [msmE] group (HH215_01485 [msmE], HH215_03000 [msmE], HH215_05410 [msmE], HH215_06560 [msmE], HH215_09520 [msmE], HH215_11525 [msmE], HH215_11635 [msmE], HH215_13115 [msmE], HH215_14035 [msmE], HH215_14135 [msmE], HH215_16005 [msmE], HH215_16065 [msmE], HH215_16840 [msmE], HH215_16870 [msmE], HH215_17015 [msmE], HH215_18265 [msmE], HH215_19715 [msmE], HH215_21400 [msmE], HH215_22660 [msmE], HH215_24820 [msmE], HH215_25095 [msmE], HH215_26645 [msmE], HH215_29330 [msmE], HH215_29360 [msmE], HH215_32080 [msmE]) (relation type not given).
- Mannitol/D-Sorbitol is linked to ugpC/HH215_01625 [msmX]/HH215_31595 [msmX] (relation type not given).
- D-Methionine is linked to the complex of HH215_26020 [metN] + HH215_26025 [metI] + HH215_26030 [metQ] (relation type not given).
- Urea is linked to the complex of urtE + urtD + urtC + urtB + urtA (relation type not given).
- Sucrose/Maltose/alpha,alpha-Trehalose is linked to ugpC/HH215_01625 [msmX]/HH215_31595 [msmX] (relation type not given).
- Aldotetraouronic acid is linked to the complex of HH215_01385 [lplC] group (HH215_01385 [lplC], HH215_02580 [lplC], HH215_03340 [lplC], HH215_04415 [lplC], HH215_06075 [lplC], HH215_06340 [lplC], HH215_12095 [lplC], HH215_12195 [lplC], HH215_13020 [lplC], HH215_13080 [lplC], HH215_13210 [lplC], HH215_14175 [lplC], HH215_15640 [lplC], HH215_16120 [lplC], HH215_16210 [lplC], HH215_16410 [lplC], HH215_16845 [lplC], HH215_17175 [lplC], HH215_18125 [lplC], HH215_18150 [lplC], HH215_18415 [lplC], HH215_18785 [lplC], HH215_21060 [lplC], HH215_21760 [lplC], HH215_21985 [lplC], HH215_25155 [lplC], HH215_26220 [lplC], HH215_26260 [lplC], HH215_26285 [lplC], HH215_26350 [lplC], HH215_27085 [lplC], HH215_27610 [lplC], HH215_27670 [lplC], HH215_27710 [lplC], HH215_27775 [lplC], HH215_28225 [lplC], HH215_28255 [lplC], HH215_28760 [lplC], HH215_28935 [lplC], HH215_29030 [lplC], HH215_29125 [lplC], HH215_29180 [lplC], HH215_29410 [lplC], HH215_29465 [lplC], HH215_29800 [lplC], HH215_29860 [lplC], HH215_30350 [lplC], HH215_30815 [lplC], HH215_31840 [lplC], HH215_32155 [lplC], HH215_32240 [lplC], HH215_32635 [lplC], HH215_32680 [lplC], HH215_32790 [lplC], HH215_34020 [lplC], HH215_34290 [lplC], HH215_34335 [lplC]) + HH215_01070 [lplB] group (HH215_01070 [lplB], HH215_01380 [lplB], HH215_02575 [lplB], HH215_03335 [lplB], HH215_04410 [lplB], HH215_06080 [lplB], HH215_06345 [lplB], HH215_08840 [lplB], HH215_12090 [lplB], HH215_12200 [lplB], HH215_13025 [lplB], HH215_13085 [lplB], HH215_13215 [lplB], HH215_14180 [lplB], HH215_15645 [lplB], HH215_16125 [lplB], HH215_16215 [lplB], HH215_16415 [lplB], HH215_16850 [lplB], HH215_17180 [lplB], HH215_18130 [lplB], HH215_18155 [lplB], HH215_18420 [lplB], HH215_18715 [lplB], HH215_18790 [lplB], HH215_21055 [lplB], HH215_21765 [lplB], HH215_25160 [lplB], HH215_25305 [lplB], HH215_25960 [lplB], HH215_26195 [lplB], HH215_26215 [lplB], HH215_26240 [lplB], HH215_26265 [lplB], HH215_26280 [lplB], HH215_26345 [lplB], HH215_26710 [lplB], HH215_27080 [lplB], HH215_27605 [lplB], HH215_27705 [lplB], HH215_27770 [lplB], HH215_28220 [lplB], HH215_28250 [lplB], HH215_28755 [lplB], HH215_28815 [lplB], HH215_28930 [lplB], HH215_29025 [lplB], HH215_29130 [lplB], HH215_29175 [lplB], HH215_29405 [lplB], HH215_29795 [lplB], HH215_29855 [lplB], HH215_30075 [lplB], HH215_30345 [lplB], HH215_30630 [lplB], HH215_30810 [lplB], HH215_31835 [lplB], HH215_32150 [lplB], HH215_32235 [lplB], HH215_32630 [lplB], HH215_32675 [lplB], HH215_32785 [lplB], HH215_34015 [lplB], HH215_34285 [lplB], HH215_34340 [lplB], HH215_35160 [lplB]) + HH215_01390 [lplA] group (HH215_01390 [lplA], HH215_02585 [lplA], HH215_03345 [lplA], HH215_04420 [lplA], HH215_06085 [lplA], HH215_12075 [lplA], HH215_13030 [lplA], HH215_13205 [lplA], HH215_14165 [lplA], HH215_14170 [lplA], HH215_15680 [lplA], HH215_16020 [lplA], HH215_16855 [lplA], HH215_17170 [lplA], HH215_18120 [lplA], HH215_18410 [lplA], HH215_21065 [lplA], HH215_21755 [lplA], HH215_25150 [lplA], HH215_26225 [lplA], HH215_26255 [lplA], HH215_26290 [lplA], HH215_26340 [lplA], HH215_27715 [lplA], HH215_28235 [lplA], HH215_28260 [lplA], HH215_29035 [lplA], HH215_29185 [lplA], HH215_30355 [lplA], HH215_30640 [lplA], HH215_32145 [lplA], HH215_32245 [lplA], HH215_32640 [lplA], HH215_32685 [lplA], HH215_34010 [lplA], HH215_34345 [lplA]) (relation type not given).
- Oligopeptide is linked to the complex of HH215_11720 [oppF]/HH215_11745 [oppF] + HH215_11725 [oppD]/HH215_11750 [oppD] + HH215_11730 [oppC]/HH215_11755 [oppC] + HH215_11735 [oppB] + HH215_11740 [oppA] (relation type not given).
- Dipeptide is linked to HH215_11760 [dppB1] (relation type not given).
- N-Acetyl-D-glucosamine is linked to the complex of HH215_05780 [ngcG]/HH215_14600 [ngcG]/HH215_34430 [ngcG] + HH215_14605 [ngcF]/HH215_34425 [ngcF] + HH215_05790 [ngcE]/HH215_14610 [ngcE]/HH215_34420 [ngcE] (relation type not given).
- Nickel(2+) is linked to the complex of HH215_06005 [nikE] + HH215_06010 [nikD] + HH215_06015 [nikC] + HH215_06020 [nikB] + nikA (relation type not given).
- Cellobiose is linked to the complex of ugpC/HH215_01625 [msmX]/HH215_31595 [msmX] + HH215_12235 [cebG]/HH215_13580 [cebG] + HH215_12240 [cebF]/HH215_13575 [cebF] + HH215_12245 [cebE]/HH215_13570 [cebE] (relation type not given).
- alpha-1,5-L-Arabinobiose/alpha-1,5-L-Arabinotriose/alpha-1,5-L-Arabinotetraose is linked to ugpC/HH215_01625 [msmX]/HH215_31595 [msmX] (relation type not given).
- Chitobiose is linked to ugpC/HH215_01625 [msmX]/HH215_31595 [msmX] (relation type not given).
- D-Glucose/D-Mannose is linked to ugpC/HH215_01625 [msmX]/HH215_31595 [msmX] (relation type not given).
- Adenosine/Inosine/Uridine is linked to the complex of HH215_00740 [bmpA] group (HH215_00740 [bmpA], HH215_22955 [bmpA], HH215_23010 [bmpA], HH215_28105 [bmpA], HH215_33730 [bmpA]) + HH215_00755 [nupC] group (HH215_00755 [nupC], HH215_22940 [nupC], HH215_23015 [nupC], HH215_28120 [nupC]) + HH215_00745 [nupA] group (HH215_00745 [nupA], HH215_22950 [nupA], HH215_23025 [nupA], HH215_28110 [nupA]) + HH215_00750 [nupB] group (HH215_00750 [nupB], HH215_22945 [nupB], HH215_23020 [nupB], HH215_28115 [nupB]) (relation type not given).
- Zinc cation is linked to the complex of HH215_03110 [znuC] + HH215_03115 [znuB] (relation type not given).
- Zinc cation/Manganese/Fe2+ is linked to the complex of HH215_13850 [troB] + HH215_13840 [troD] + HH215_13845 [troC] + HH215_13855 [troA] (relation type not given).
- D-Xylose is linked to xylF (relation type not given).
- AI-2/D-Ribose/D-Xylose is linked to the complex of HH215_02185 [rbsA] group (HH215_02185 [rbsA], HH215_02870 [rbsA], HH215_12630 [rbsA], HH215_21015 [rbsA], HH215_32000 [rbsA]) + HH215_02190 [rbsC] group (HH215_02190 [rbsC], HH215_02875 [rbsC], HH215_08030 [rbsC], HH215_12625 [rbsC], HH215_21010 [rbsC], HH215_32005 [rbsC], HH215_32010 [rbsC]) + HH215_02865 [rbsB] group (HH215_02865 [rbsB], HH215_02880 [rbsB], HH215_16280 [rbsB], HH215_31995 [rbsB]) (relation type not given).
- D-Rhamnose is linked to the complex of HH215_27020 [rhaT] + HH215_27030 [rhaQ] + HH215_27025 [rhaP] + rhaS (relation type not given).
- Biotin is linked to HH215_02745 [ecfT] (relation type not given).
- sn-Glycerol 3-phosphate is linked to the complex of HH215_18480 [ugpE] + HH215_18485 [ugpA] + HH215_18490 [ugpB] (relation type not given).
- myo-Inositol is linked to the complex of HH215_08035 [inositol transport system ATP-binding protein]/HH215_12640 [inositol transport system ATP-binding protein]/HH215_33905 [inositol transport system ATP-binding protein] + HH215_33910 [inositol transport system permease protein] + HH215_33900 [inositol transport system substrate-binding protein]/HH215_33915 [inositol transport system substrate-binding protein] (relation type not given).
- Inositol 1-phosphate is linked to the complex of HH215_01175 [inoK] + HH215_01170 [inoG] + HH215_01165 [inoF] + HH215_01160 [inoE] (relation type not given).

[Genes]
- HH215_02650: glycine betaine/L-proline ABC transporter ATP-binding protein [K02000; EC 7.6.2.9]
- proV (HH215_22830): glycine betaine/L-proline ABC transporter ATP-binding protein ProV [K02000; EC 7.6.2.9]
- HH215_22825: proline/glycine betaine ABC transporter permease [K02001]
- HH215_22820: glycine betaine ABC transporter substrate-binding protein [K02002]
- HH215_00215: putative 2-aminoethylphosphonate ABC transporter ATP-binding protein [K02010; EC 7.2.2.7]
- HH215_00220: putative 2-aminoethylphosphonate ABC transporter permease subunit [K02011]
- HH215_00210: putative 2-aminoethylphosphonate ABC transporter substrate-binding protein [K02012]
- modB (HH215_08200): molybdate ABC transporter permease subunit [K02018]
- modA (HH215_08205): molybdate ABC transporter substrate-binding protein [K02020]
- pstB (HH215_12555): phosphate ABC transporter ATP-binding protein [K02036; EC 7.3.2.1]
- HH215_12560: phosphate ABC transporter ATP-binding protein [K02036; EC 7.3.2.1]
- pstC (HH215_12570): phosphate ABC transporter permease subunit PstC [K02037]
- pstC (HH215_12590): phosphate ABC transporter permease subunit PstC [K02037]
- pstA (HH215_12565): phosphate ABC transporter permease PstA [K02038]
- pstA (HH215_12585): phosphate ABC transporter permease PstA [K02038]
- HH215_12575: phosphate ABC transporter substrate-binding protein [K02040]
- HH215_12595: phosphate ABC transporter substrate-binding protein [K02040]
- HH215_04835: ATP-binding cassette domain-containing protein [K02041; EC 7.3.2.2]
- phnC (HH215_15490): phosphonate ABC transporter ATP-binding protein [K02041; EC 7.3.2.2]
- phnE (HH215_15480): phosphonate ABC transporter, permease protein PhnE [K02042]
- phnE (HH215_15485): phosphonate ABC transporter, permease protein PhnE [K02042]
- HH215_15475: phosphate/phosphite/phosphonate ABC transporter substrate-binding protein [K02044]
- cysA (HH215_32595): sulfate ABC transporter ATP-binding protein [K02045; EC 7.3.2.3]
- cysT (HH215_13695): sulfate ABC transporter permease subunit CysT [K02046]
- cysT (HH215_32585): sulfate ABC transporter permease subunit CysT [K02046]
- cysW (HH215_13690): sulfate ABC transporter permease subunit CysW [K02047]
- HH215_32590: sulfate ABC transporter permease subunit [K02047]
- HH215_26020: ATP-binding cassette domain-containing protein [K02071]
- HH215_26025: ABC transporter permease [K02072]
- HH215_26030: MetQ/NlpA family ABC transporter substrate-binding protein [K02073]
- HH215_24810: amino acid ABC transporter substrate-binding protein [K02424]
- HH215_18490: ABC transporter substrate-binding protein [K05813]
- HH215_18485: sugar ABC transporter permease [K05814]
- HH215_18480: carbohydrate ABC transporter permease [K05815]
- HH215_33945: ABC transporter permease [K05846]
- HH215_33950: ABC transporter permease [K05846]
- HH215_33965: ABC transporter ATP-binding protein [K05847; EC 7.6.2.9]
- HH215_00740: BMP family ABC transporter substrate-binding protein [K07335]
- HH215_22955: BMP family ABC transporter substrate-binding protein [K07335]
- HH215_23010: BMP family ABC transporter substrate-binding protein [K07335]
- HH215_28105: BMP family ABC transporter substrate-binding protein [K07335]
- HH215_33730: BMP family ABC transporter substrate-binding protein [K07335]
- HH215_20140: ABC transporter ATP-binding protein [K09691; EC 7.5.2.14]
- HH215_19660: ABC transporter permease [K09811]
- ftsE (HH215_19665): cell division ATP-binding protein FtsE [K09812]
- HH215_22440: FtsX-like permease family protein [K09813]
- HH215_22195: ABC transporter ATP-binding protein [K09814; EC 7.6.2.-]
- HH215_22435: ABC transporter ATP-binding protein [K09814; EC 7.6.2.-]
- HH215_03115: metal ABC transporter permease [K09816]
- HH215_03110: ABC transporter ATP-binding protein [K09817; EC 7.2.2.20]
- HH215_24805: amino acid ABC transporter permease [K10009]
- HH215_24800: amino acid ABC transporter ATP-binding protein [K10010; EC 7.4.2.1]
- HH215_01625: ABC transporter ATP-binding protein [K10112; EC 7.5.2.-]
- ugpC (HH215_16700): sn-glycerol-3-phosphate ABC transporter ATP-binding protein UgpC [K10112; EC 7.5.2.-]
- ugpC (HH215_22205): sn-glycerol-3-phosphate ABC transporter ATP-binding protein UgpC [K10112; EC 7.5.2.-]
- ugpC (HH215_25680): sn-glycerol-3-phosphate ABC transporter ATP-binding protein UgpC [K10112; EC 7.5.2.-]
- ugpC (HH215_30285): sn-glycerol-3-phosphate ABC transporter ATP-binding protein UgpC [K10112; EC 7.5.2.-]
- HH215_31595: ABC transporter ATP-binding protein [K10112; EC 7.5.2.-]
- HH215_01485: extracellular solute-binding protein [K10117]
- HH215_03000: carbohydrate ABC transporter substrate-binding protein [K10117]
- HH215_05410: extracellular solute-binding protein [K10117]
- HH215_06560: extracellular solute-binding protein [K10117]
- HH215_09520: extracellular solute-binding protein [K10117]
- HH215_11525: extracellular solute-binding protein [K10117]
- HH215_11635: extracellular solute-binding protein [K10117]
- HH215_13115: extracellular solute-binding protein [K10117]
- HH215_14035: extracellular solute-binding protein [K10117]
- HH215_14135: extracellular solute-binding protein [K10117]
- HH215_16005: extracellular solute-binding protein [K10117]
- HH215_16065: extracellular solute-binding protein [K10117]
- HH215_16840: extracellular solute-binding protein [K10117]
- HH215_16870: extracellular solute-binding protein [K10117]
- HH215_17015: extracellular solute-binding protein [K10117]
- HH215_18265: carbohydrate ABC transporter substrate-binding protein [K10117]
- HH215_19715: extracellular solute-binding protein [K10117]
- HH215_21400: extracellular solute-binding protein [K10117]
- HH215_22660: extracellular solute-binding protein [K10117]
- HH215_24820: extracellular solute-binding protein [K10117]
- HH215_25095: extracellular solute-binding protein [K10117]
- HH215_26645: extracellular solute-binding protein [K10117]
- HH215_29330: sugar ABC transporter substrate-binding protein [K10117]
- HH215_29360: extracellular solute-binding protein [K10117]
- HH215_32080: carbohydrate ABC transporter substrate-binding protein [K10117]
- HH215_01490: sugar ABC transporter permease [K10118]
- HH215_01810: sugar ABC transporter permease [K10118]
- HH215_02040: sugar ABC transporter permease [K10118]
- HH215_02995: sugar ABC transporter permease [K10118]
- HH215_05415: sugar ABC transporter permease [K10118]
- HH215_06555: sugar ABC transporter permease [K10118]
- HH215_09525: sugar ABC transporter permease [K10118]
- HH215_11630: sugar ABC transporter permease [K10118]
- HH215_13110: sugar ABC transporter permease [K10118]
- HH215_13140: sugar ABC transporter permease [K10118]
- HH215_14130: sugar ABC transporter permease [K10118]
- HH215_16000: sugar ABC transporter permease [K10118]
- HH215_16835: sugar ABC transporter permease [K10118]
- HH215_17010: sugar ABC transporter permease [K10118]
- HH215_18260: sugar ABC transporter permease [K10118]
- HH215_19710: sugar ABC transporter permease [K10118]
- HH215_21140: sugar ABC transporter permease [K10118]
- HH215_21335: sugar ABC transporter permease [K10118]
- HH215_21415: sugar ABC transporter permease [K10118]
- HH215_24715: sugar ABC transporter permease [K10118]
- HH215_24825: sugar ABC transporter permease [K10118]
- HH215_25090: sugar ABC transporter permease [K10118]
- HH215_26650: sugar ABC transporter permease [K10118]
- HH215_27385: sugar ABC transporter permease [K10118]
- HH215_28315: sugar ABC transporter permease [K10118]
- HH215_29335: sugar ABC transporter permease [K10118]
- HH215_29365: sugar ABC transporter permease [K10118]
- HH215_32085: sugar ABC transporter permease [K10118]
- HH215_32125: sugar ABC transporter permease [K10118]
- HH215_32435: sugar ABC transporter permease [K10118]
- HH215_34880: sugar ABC transporter permease [K10118]
- HH215_01495: carbohydrate ABC transporter permease [K10119]
- HH215_01815: carbohydrate ABC transporter permease [K10119]
- HH215_02045: carbohydrate ABC transporter permease [K10119]
- HH215_02990: carbohydrate ABC transporter permease [K10119]
- HH215_05420: carbohydrate ABC transporter permease [K10119]
- HH215_06550: carbohydrate ABC transporter permease [K10119]
- HH215_09530: carbohydrate ABC transporter permease [K10119]
- HH215_11515: carbohydrate ABC transporter permease [K10119]
- HH215_11625: carbohydrate ABC transporter permease [K10119]
- HH215_13105: carbohydrate ABC transporter permease [K10119]
- HH215_14025: carbohydrate ABC transporter permease [K10119]
- HH215_14125: carbohydrate ABC transporter permease [K10119]
- HH215_15995: carbohydrate ABC transporter permease [K10119]
- HH215_16830: carbohydrate ABC transporter permease [K10119]
- HH215_16900: carbohydrate ABC transporter permease [K10119]
- HH215_17005: carbohydrate ABC transporter permease [K10119]
- HH215_17865: carbohydrate ABC transporter permease [K10119]
- HH215_18255: carbohydrate ABC transporter permease [K10119]
- HH215_19705: carbohydrate ABC transporter permease [K10119]
- HH215_21420: carbohydrate ABC transporter permease [K10119]
- HH215_22670: carbohydrate ABC transporter permease [K10119]
- HH215_24710: carbohydrate ABC transporter permease [K10119]
- HH215_24830: carbohydrate ABC transporter permease [K10119]
- HH215_25085: carbohydrate ABC transporter permease [K10119]
- HH215_25525: carbohydrate ABC transporter permease [K10119]
- HH215_26655: carbohydrate ABC transporter permease [K10119]
- HH215_27380: carbohydrate ABC transporter permease [K10119]
- HH215_29340: carbohydrate ABC transporter permease [K10119]
- HH215_29370: carbohydrate ABC transporter permease [K10119]
- HH215_32090: carbohydrate ABC transporter permease [K10119]
- HH215_32130: carbohydrate ABC transporter permease [K10119]
- HH215_32440: carbohydrate ABC transporter permease [K10119]
- HH215_05790: extracellular solute-binding protein [K10200]
- HH215_14610: extracellular solute-binding protein [K10200]
- HH215_34420: extracellular solute-binding protein [K10200]
- HH215_14605: sugar ABC transporter permease [K10201]
- HH215_34425: sugar ABC transporter permease [K10201]
- HH215_05780: carbohydrate ABC transporter permease [K10202]
- HH215_14600: carbohydrate ABC transporter permease [K10202]
- HH215_34430: carbohydrate ABC transporter permease [K10202]
- HH215_12245: extracellular solute-binding protein [K10240]
- HH215_13570: extracellular solute-binding protein [K10240]
- HH215_12240: sugar ABC transporter permease [K10241]
- HH215_13575: sugar ABC transporter permease [K10241]
- HH215_12235: carbohydrate ABC transporter permease [K10242]
- HH215_13580: carbohydrate ABC transporter permease [K10242]
- HH215_02865: substrate-binding domain-containing protein [K10439]
- HH215_02880: ABC transporter substrate-binding protein [K10439]
- HH215_16280: sugar ABC transporter substrate-binding protein [K10439]
- HH215_31995: substrate-binding domain-containing protein [K10439]
- HH215_02190: ABC transporter permease [K10440]
- HH215_02875: ABC transporter permease [K10440]
- HH215_08030: ABC transporter permease [K10440]
- HH215_12625: ABC transporter permease [K10440]
- HH215_21010: ABC transporter permease [K10440]
- HH215_32005: ABC transporter permease [K10440]
- HH215_32010: ABC transporter permease [K10440]
- HH215_02185: sugar ABC transporter ATP-binding protein [K10441; EC 7.5.2.7]
- HH215_02870: sugar ABC transporter ATP-binding protein [K10441; EC 7.5.2.7]
- HH215_12630: sugar ABC transporter ATP-binding protein [K10441; EC 7.5.2.7]
- HH215_21015: sugar ABC transporter ATP-binding protein [K10441; EC 7.5.2.7]
- HH215_32000: sugar ABC transporter ATP-binding protein [K10441; EC 7.5.2.7]
- xylF (HH215_16265): D-xylose ABC transporter substrate-binding protein [K10543]
- HH215_16255: sugar ABC transporter substrate-binding protein [K10546]
- HH215_16245: sugar ABC transporter permease [K10547]
- HH215_16250: sugar ABC transporter ATP-binding protein [K10548; EC 7.5.2.-]
- rhaS (HH215_27035): rhamnose ABC transporter substrate-binding protein [K10559]
- HH215_27025: ABC transporter permease [K10560]
- HH215_27030: ABC transporter permease [K10561]
- HH215_27020: sugar ABC transporter ATP-binding protein [K10562; EC 7.5.2.-]
- HH215_11720: ATP-binding cassette domain-containing protein [K10823]
- HH215_11745: ATP-binding cassette domain-containing protein [K10823]
- HH215_06005: ABC transporter ATP-binding protein [K10824; EC 7.2.2.11]
- HH215_22715: ABC transporter substrate-binding protein [K11069]
- HH215_22720: ABC transporter permease [K11070]
- HH215_22725: ABC transporter permease [K11071]
- HH215_22730: ABC transporter ATP-binding protein [K11072; EC 7.6.2.11]
- HH215_13855: zinc ABC transporter solute-binding protein [K11707]
- HH215_13845: metal ABC transporter permease [K11708]
- HH215_13840: metal ABC transporter permease [K11709]
- HH215_13850: metal ABC transporter ATP-binding protein [K11710; EC 7.2.2.5]
- urtA (HH215_23420): urea ABC transporter substrate-binding protein [K11959]
- urtB (HH215_23425): urea ABC transporter permease subunit UrtB [K11960]
- urtC (HH215_23430): urea ABC transporter permease subunit UrtC [K11961]
- urtD (HH215_23435): urea ABC transporter ATP-binding protein UrtD [K11962]
- urtE (HH215_23440): urea ABC transporter ATP-binding subunit UrtE [K11963]
- HH215_05455: ABC transporter ATP-binding protein [K14698; EC 7.-.-.-]
- HH215_05460: ABC transporter ATP-binding protein [K14699; EC 7.-.-.-]
- HH215_06435: aliphatic sulfonate ABC transporter substrate-binding protein [K15553]
- HH215_20810: sulfonate ABC transporter substrate-binding protein [K15553]
- HH215_06430: ABC transporter permease [K15554]
- ssuC (HH215_20820): aliphatic sulfonate ABC transporter permease SsuC [K15554]
- HH215_27860: ABC transporter permease [K15554]
- HH215_27865: ABC transporter permease [K15554]
- HH215_06440: ATP-binding cassette domain-containing protein [K15555; EC 7.6.2.14]
- HH215_07270: ABC transporter ATP-binding protein [K15555; EC 7.6.2.14]
- HH215_15545: ABC transporter ATP-binding protein [K15555; EC 7.6.2.14]
- HH215_20825: ATP-binding cassette domain-containing protein [K15555; EC 7.6.2.14]
- HH215_24255: ABC transporter ATP-binding protein [K15555; EC 7.6.2.14]
- HH215_27870: ABC transporter ATP-binding protein [K15555; EC 7.6.2.14]
- HH215_11740: peptide ABC transporter substrate-binding protein [K15580]
- HH215_11735: ABC transporter permease [K15581]
- HH215_11730: ABC transporter permease [K15582]
- HH215_11755: ABC transporter permease [K15582]
- HH215_11725: ABC transporter ATP-binding protein [K15583]
- HH215_11750: ABC transporter ATP-binding protein [K15583]
- nikA (HH215_06025): nickel ABC transporter, nickel/metallophore periplasmic binding protein [K15584]
- HH215_06020: ABC transporter permease [K15585]
- HH215_06015: ABC transporter permease subunit [K15586]
- HH215_06010: ABC transporter ATP-binding protein [K15587; EC 7.2.2.11]
- HH215_34600: extracellular solute-binding protein [K15770]
- HH215_11875: sugar ABC transporter permease [K15771]
- HH215_28995: sugar ABC transporter permease [K15771]
- HH215_34605: sugar ABC transporter permease [K15771]
- HH215_11870: sugar ABC transporter permease [K15772]
- HH215_28990: sugar ABC transporter permease [K15772]
- HH215_34610: sugar ABC transporter permease [K15772]
- HH215_11760: ABC transporter permease [K16200]
- HH215_02745: energy-coupling factor transporter transmembrane protein EcfT [K16785]
- HH215_30110: ABC transporter ATP-binding protein [K16920]
- HH215_26585: transporter substrate-binding domain-containing protein [K16957]
- HH215_33825: transporter substrate-binding domain-containing protein [K16957]
- HH215_33830: amino acid ABC transporter permease [K16958]
- HH215_33835: amino acid ABC transporter permease [K16959]
- HH215_33840: amino acid ABC transporter ATP-binding protein [K16960; EC 7.4.2.1]
- HH215_33900: sugar ABC transporter substrate-binding protein [K17213]
- HH215_33915: sugar ABC transporter substrate-binding protein [K17213]
- HH215_33910: ribose ABC transporter permease [K17214]
- HH215_08035: sugar ABC transporter ATP-binding protein [K17215]
- HH215_12640: sugar ABC transporter ATP-binding protein [K17215]
- HH215_33905: sugar ABC transporter ATP-binding protein [K17215]
- HH215_01160: extracellular solute-binding protein [K17237]
- HH215_01165: sugar ABC transporter permease [K17238]
- HH215_01170: carbohydrate ABC transporter permease [K17239]
- HH215_01175: ABC transporter ATP-binding protein [K17240]
- HH215_01390: extracellular solute-binding protein [K17318]
- HH215_02585: extracellular solute-binding protein [K17318]
- HH215_03345: extracellular solute-binding protein [K17318]
- HH215_04420: extracellular solute-binding protein [K17318]
- HH215_06085: extracellular solute-binding protein [K17318]
- HH215_12075: ABC transporter substrate-binding protein [K17318]
- HH215_13030: sugar ABC transporter substrate-binding protein [K17318]
- HH215_13205: extracellular solute-binding protein [K17318]
- HH215_14165: DUF3502 domain-containing protein [K17318]
- HH215_14170: DUF3502 domain-containing protein [K17318]
- HH215_15680: extracellular solute-binding protein [K17318]
- HH215_16020: extracellular solute-binding protein [K17318]
- HH215_16855: extracellular solute-binding protein [K17318]
- HH215_17170: ABC transporter substrate-binding protein [K17318]
- HH215_18120: ABC transporter substrate-binding protein [K17318]
- HH215_18410: ABC transporter substrate-binding protein [K17318]
- HH215_21065: extracellular solute-binding protein [K17318]
- HH215_21755: ABC transporter substrate-binding protein [K17318]
- HH215_25150: extracellular solute-binding protein [K17318]
- HH215_26225: extracellular solute-binding protein [K17318]
- HH215_26255: extracellular solute-binding protein [K17318]
- HH215_26290: extracellular solute-binding protein [K17318]
- HH215_26340: extracellular solute-binding protein [K17318]
- HH215_27715: extracellular solute-binding protein [K17318]
- HH215_28235: extracellular solute-binding protein [K17318]
- HH215_28260: extracellular solute-binding protein [K17318]
- HH215_29035: hypothetical protein [K17318]
- HH215_29185: ABC transporter substrate-binding protein [K17318]
- HH215_30355: extracellular solute-binding protein [K17318]
- HH215_30640: extracellular solute-binding protein [K17318]
- HH215_32145: ABC transporter substrate-binding protein [K17318]
- HH215_32245: extracellular solute-binding protein [K17318]
- HH215_32640: ABC transporter substrate-binding protein [K17318]
- HH215_32685: extracellular solute-binding protein [K17318]
- HH215_34010: extracellular solute-binding protein [K17318]
- HH215_34345: extracellular solute-binding protein [K17318]
- HH215_01070: sugar ABC transporter permease [K17319]
- HH215_01380: sugar ABC transporter permease [K17319]
- HH215_02575: sugar ABC transporter permease [K17319]
- HH215_03335: sugar ABC transporter permease [K17319]
- HH215_04410: sugar ABC transporter permease [K17319]
- HH215_06080: sugar ABC transporter permease [K17319]
- HH215_06345: sugar ABC transporter permease [K17319]
- HH215_08840: sugar ABC transporter permease [K17319]
- HH215_12090: sugar ABC transporter permease [K17319]
- HH215_12200: sugar ABC transporter permease [K17319]
- HH215_13025: sugar ABC transporter permease [K17319]
- HH215_13085: sugar ABC transporter permease [K17319]
- HH215_13215: sugar ABC transporter permease [K17319]
- HH215_14180: sugar ABC transporter permease [K17319]
- HH215_15645: sugar ABC transporter permease [K17319]
- HH215_16125: sugar ABC transporter permease [K17319]
- HH215_16215: sugar ABC transporter permease [K17319]
- HH215_16415: sugar ABC transporter permease [K17319]
- HH215_16850: sugar ABC transporter permease [K17319]
- HH215_17180: sugar ABC transporter permease [K17319]
- HH215_18130: sugar ABC transporter permease [K17319]
- HH215_18155: sugar ABC transporter permease [K17319]
- HH215_18420: sugar ABC transporter permease [K17319]
- HH215_18715: sugar ABC transporter permease [K17319]
- HH215_18790: sugar ABC transporter permease [K17319]
- HH215_21055: sugar ABC transporter permease [K17319]
- HH215_21765: sugar ABC transporter permease [K17319]
- HH215_25160: sugar ABC transporter permease [K17319]
- HH215_25305: sugar ABC transporter permease [K17319]
- HH215_25960: sugar ABC transporter permease [K17319]
- HH215_26195: sugar ABC transporter permease [K17319]
- HH215_26215: sugar ABC transporter permease [K17319]
- HH215_26240: sugar ABC transporter permease [K17319]
- HH215_26265: sugar ABC transporter permease [K17319]
- HH215_26280: sugar ABC transporter permease [K17319]
- HH215_26345: sugar ABC transporter permease [K17319]
- HH215_26710: sugar ABC transporter permease [K17319]
- HH215_27080: sugar ABC transporter permease [K17319]
- HH215_27605: sugar ABC transporter permease [K17319]
- HH215_27705: sugar ABC transporter permease [K17319]
- HH215_27770: sugar ABC transporter permease [K17319]
- HH215_28220: sugar ABC transporter permease [K17319]
- HH215_28250: sugar ABC transporter permease [K17319]
- HH215_28755: sugar ABC transporter permease [K17319]
- HH215_28815: sugar ABC transporter permease [K17319]
- HH215_28930: sugar ABC transporter permease [K17319]
- HH215_29025: sugar ABC transporter permease [K17319]
- HH215_29130: sugar ABC transporter permease [K17319]
- HH215_29175: sugar ABC transporter permease [K17319]
- HH215_29405: sugar ABC transporter permease [K17319]
- HH215_29795: sugar ABC transporter permease [K17319]
- HH215_29855: sugar ABC transporter permease [K17319]
- HH215_30075: sugar ABC transporter permease [K17319]
- HH215_30345: sugar ABC transporter permease [K17319]
- HH215_30630: sugar ABC transporter permease [K17319]
- HH215_30810: sugar ABC transporter permease [K17319]
- HH215_31835: sugar ABC transporter permease [K17319]
- HH215_32150: sugar ABC transporter permease [K17319]
- HH215_32235: sugar ABC transporter permease [K17319]
- HH215_32630: sugar ABC transporter permease [K17319]
- HH215_32675: sugar ABC transporter permease [K17319]
- HH215_32785: sugar ABC transporter permease [K17319]
- HH215_34015: sugar ABC transporter permease [K17319]
- HH215_34285: sugar ABC transporter permease [K17319]
- HH215_34340: sugar ABC transporter permease [K17319]
- HH215_35160: sugar ABC transporter permease [K17319]
- HH215_01385: carbohydrate ABC transporter permease [K17320]
- HH215_02580: carbohydrate ABC transporter permease [K17320]
- HH215_03340: carbohydrate ABC transporter permease [K17320]
- HH215_04415: carbohydrate ABC transporter permease [K17320]
- HH215_06075: carbohydrate ABC transporter permease [K17320]
- HH215_06340: carbohydrate ABC transporter permease [K17320]
- HH215_12095: carbohydrate ABC transporter permease [K17320]
- HH215_12195: carbohydrate ABC transporter permease [K17320]
- HH215_13020: carbohydrate ABC transporter permease [K17320]
- HH215_13080: carbohydrate ABC transporter permease [K17320]
- HH215_13210: carbohydrate ABC transporter permease [K17320]
- HH215_14175: carbohydrate ABC transporter permease [K17320]
- HH215_15640: carbohydrate ABC transporter permease [K17320]
- HH215_16120: carbohydrate ABC transporter permease [K17320]
- HH215_16210: carbohydrate ABC transporter permease [K17320]
- HH215_16410: carbohydrate ABC transporter permease [K17320]
- HH215_16845: carbohydrate ABC transporter permease [K17320]
- HH215_17175: carbohydrate ABC transporter permease [K17320]
- HH215_18125: carbohydrate ABC transporter permease [K17320]
- HH215_18150: carbohydrate ABC transporter permease [K17320]
- HH215_18415: carbohydrate ABC transporter permease [K17320]
- HH215_18785: carbohydrate ABC transporter permease [K17320]
- HH215_21060: carbohydrate ABC transporter permease [K17320]
- HH215_21760: carbohydrate ABC transporter permease [K17320]
- HH215_21985: carbohydrate ABC transporter permease [K17320]
- HH215_25155: carbohydrate ABC transporter permease [K17320]
- HH215_26220: carbohydrate ABC transporter permease [K17320]
- HH215_26260: carbohydrate ABC transporter permease [K17320]
- HH215_26285: carbohydrate ABC transporter permease [K17320]
- HH215_26350: carbohydrate ABC transporter permease [K17320]
- HH215_27085: carbohydrate ABC transporter permease [K17320]
- HH215_27610: carbohydrate ABC transporter permease [K17320]
- HH215_27670: carbohydrate ABC transporter permease [K17320]
- HH215_27710: carbohydrate ABC transporter permease [K17320]
- HH215_27775: carbohydrate ABC transporter permease [K17320]
- HH215_28225: carbohydrate ABC transporter permease [K17320]
- HH215_28255: carbohydrate ABC transporter permease [K17320]
- HH215_28760: carbohydrate ABC transporter permease [K17320]
- HH215_28935: carbohydrate ABC transporter permease [K17320]
- HH215_29030: carbohydrate ABC transporter permease [K17320]
- HH215_29125: carbohydrate ABC transporter permease [K17320]
- HH215_29180: carbohydrate ABC transporter permease [K17320]
- HH215_29410: carbohydrate ABC transporter permease [K17320]
- HH215_29465: carbohydrate ABC transporter permease [K17320]
- HH215_29800: carbohydrate ABC transporter permease [K17320]
- HH215_29860: carbohydrate ABC transporter permease [K17320]
- HH215_30350: carbohydrate ABC transporter permease [K17320]
- HH215_30815: carbohydrate ABC transporter permease [K17320]
- HH215_31840: carbohydrate ABC transporter permease [K17320]
- HH215_32155: carbohydrate ABC transporter permease [K17320]
- HH215_32240: carbohydrate ABC transporter permease [K17320]
- HH215_32635: carbohydrate ABC transporter permease [K17320]
- HH215_32680: carbohydrate ABC transporter permease [K17320]
- HH215_32790: carbohydrate ABC transporter permease [K17320]
- HH215_34020: carbohydrate ABC transporter permease [K17320]
- HH215_34290: carbohydrate ABC transporter permease [K17320]
- HH215_34335: carbohydrate ABC transporter permease [K17320]
- HH215_05265: ABC transporter ATP-binding protein [K18104; EC 7.6.2.2]
- HH215_02690: ABC transporter ATP-binding protein [K18887]
- HH215_18750: ABC transporter ATP-binding protein [K18887]
- HH215_27525: ABC transporter ATP-binding protein [K18887]
- HH215_02695: ABC transporter ATP-binding protein [K18888]
- HH215_18745: ABC transporter ATP-binding protein [K18888]
- HH215_27530: ABC transporter ATP-binding protein [K18888]
- HH215_04300: ABC transporter ATP-binding protein [K18889]
- HH215_16490: ABC transporter ATP-binding protein [K18889]
- HH215_21230: ATP-binding cassette domain-containing protein [K18889]
- HH215_22745: ATP-binding cassette domain-containing protein [K18889]
- HH215_04305: ABC transporter ATP-binding protein [K18890]
- HH215_16495: ABC transporter ATP-binding protein [K18890]
- HH215_21225: ABC transporter ATP-binding protein [K18890]
- HH215_22740: ABC transporter ATP-binding protein [K18890]
- HH215_21880: ABC transporter ATP-binding protein [K19309]
- HH215_21885: ABC transporter permease subunit [K19310]
- HH215_06270: ABC transporter permease subunit [K19341]
- lsa (HH215_07215): Lsa family ABC-F type ribosomal protection protein [K19350]
- HH215_13700: sulfate ABC transporter substrate-binding protein [K23163]
- HH215_17400: sulfate ABC transporter substrate-binding protein [K23163]
- HH215_29970: sulfate ABC transporter substrate-binding protein [K23163]
- HH215_32600: sulfate ABC transporter substrate-binding protein [K23163]
- HH215_00750: ABC transporter permease [K23535]
- HH215_22945: ABC transporter permease [K23535]
- HH215_23020: ABC transporter permease [K23535]
- HH215_28115: ABC transporter permease [K23535]
- HH215_00755: ABC transporter permease [K23536]
- HH215_22940: ABC transporter permease [K23536]
- HH215_23015: ABC transporter permease [K23536]
- HH215_28120: ABC transporter permease [K23536]
- HH215_00745: ABC transporter ATP-binding protein [K23537]
- HH215_22950: ABC transporter ATP-binding protein [K23537]
- HH215_23025: ABC transporter ATP-binding protein [K23537]
- HH215_28110: ABC transporter ATP-binding protein [K23537]
